Organism: Gossypium raimondii

Inferred computationally, by protein orthology, from the curated rice pathway; names of forms and residue numbers follow that pathway's proteins.

Steps, following the curated links (steps without a link are placed after those that make their inputs):

Step 1. 2-isopropylmalate synthase
Equation: KIV + Ac-CoA + H2O => 2-isopropylmalate + CoA-SH
Takes place in: cytosol
Enzyme or catalyst: Homologues of 2-isopropylmalate synthase B (LOC_OS11G04670.1), 2-isopropylmalate synthase activity (EC 2.3.3.13)
Where:
  KIV = 3-methyl-2-oxobutanoate
  Ac-CoA = acetyl-CoA(4-)
  2-isopropylmalate = (2S)-2-isopropylmalate(2-)
  CoA-SH = coenzyme A(4-)
  Homologues of 2-isopropylmalate synthase B (LOC_OS11G04670.1) = any of LOC105794011, LOC105776650
Follows, from another pathway: dihydroxy-acid dehydratase
Leads to: step 2

Step 2. 3-isopropylmalate dehydratase
Equation: 2-isopropylmalate => 3-isopropylmalate
Takes place in: cytosol
Enzyme or catalyst: 3-isopropylmalate dehydratase, 3-isopropylmalate dehydratase activity (EC 4.2.1.33)
Where:
  3-isopropylmalate = (2R,3S)-3-isopropylmalate(2-)
  3-isopropylmalate dehydratase = any of Homologues of aconitate hydratase 2 (LOC_OS03G04410.1), Homologues of 3-isopropylmalate dehydratase large subunit 2 (LOC_OS02G03260.1), Homologues of 3-isopropylmalate dehydratase small subunit 2 (LOC_OS02G43830.1)
  Homologues of aconitate hydratase 2 (LOC_OS03G04410.1) = any of LOC105763209, B456_003G006000
  Homologues of 3-isopropylmalate dehydratase large subunit 2 (LOC_OS02G03260.1) = any of LOC105798826, LOC105798827, LOC105800622
  Homologues of 3-isopropylmalate dehydratase small subunit 2 (LOC_OS02G43830.1) = any of LOC105779521, LOC105795010
Leads to: step 3

Step 3. 3-isopropylmalate dehydrogenase
Equation: 3-isopropylmalate + NAD+ => 2-isopropyl-3-oxosuccinate + NADH + H+
Takes place in: cytosol
Enzyme or catalyst: 3-isopropylmalate dehydrogenase [mitochondrial matrix], 3-isopropylmalate dehydrogenase activity (EC 1.1.1.85)
Where:
  2-isopropyl-3-oxosuccinate = (2S)-2-isopropyl-3-oxosuccinate(2-)
  3-isopropylmalate dehydrogenase = any of Homologues of IDH (NAD) r2 (LOC_OS04G40310.1, LOC105799775
  Homologues of IDH (NAD) r2 (LOC_OS04G40310.1 = any of LOC105780254, LOC105763195, LOC105762987

Step 4. Branched-chain amino acid aminotransferase
Equation: KIC + L-Glu => L-Leu + 2OG
Takes place in: cytosol
Enzyme or catalyst: Homologues of cytokinin-O-glucosyltransferase 2 (LOC_OS04G25800.1), branched-chain-amino-acid:2-oxoglutarate transaminase activity (EC 2.6.1.42)
Where:
  KIC = 4-methyl-2-oxopentanoate
  L-Glu = L-glutamate(1-)
  L-Leu = L-leucine zwitterion
  2OG = 2-oxoglutarate(2-)
  Homologues of cytokinin-O-glucosyltransferase 2 (LOC_OS04G25800.1) = any of LOC105804077, LOC105774663

Genes (15): B456_003G006000, LOC105762987, LOC105763195, LOC105763209, LOC105774663, LOC105776650, LOC105779521, LOC105780254, LOC105794011, LOC105795010, LOC105798826, LOC105798827, LOC105799775, LOC105800622, LOC105804077

Name of the pathway: Leucine biosynthesis
Plant Reactome R-GRA-1119540; GO: L-leucine biosynthetic process (GO:0009098)

Parent pathway: Amino acid biosynthesis